# Coenzyme metabolism > FMN/FAD biosynthesis > FAD pyrophosphatase

Organism: Tripterygium wilfordii
Source: MapMan bin assignment (PLAZA 5.0)

Genes assigned to this bin (1):
- TWI53G1132

Identifier: 7.10.12
Parent bin: Coenzyme metabolism > FMN/FAD biosynthesis
